Organism: Tripterygium wilfordii
Source: MapMan bin assignment (PLAZA 5.0)

Genes assigned to this bin (1):
- TWI59G0797

MapMan bin: Cell cycle organisation > mitosis and meiosis > meiotic recombination > meiotic double strand break initiation > meiotic topoisomerase-VI complex > accessory component MIDGET
Identifier: 13.3.5.2.1.3
Parent bin: Cell cycle organisation > mitosis and meiosis > meiotic recombination > meiotic double strand break initiation > meiotic topoisomerase-VI complex
